A KEGG organism pathway
Organism: Thermoplasma volcanium (Prokaryotes > Archaea > Thermoplasmatota > Thermoplasma)
Derived from the reference map by orthology, which does not show that the pathway is active here.

Reaction sequence 1 (genes listed for only part of it)
Step 1: Chorismate => 3-[(1-Carboxyvinyl)oxy]benzoate. Reaction R10666. No gene is listed for this step.
Step 2: 3-[(1-Carboxyvinyl)oxy]benzoate => 6-Amino-6-deoxyfutalosine. S-Adenosyl-L-methionine + 3-[(1-Carboxyvinyl)oxy]benzoate + H2O <=> 6-Amino-6-deoxyfutalosine + L-Methionine + HCO3- (R10667, EC 2.5.1.120). Catalysed by aminodeoxyfutalosine synthase: TVG1448112.
Step 3: 6-Amino-6-deoxyfutalosine => Dehypoxanthine futalosine. Reaction R10668. No gene is listed for this step.
Step 4: Dehypoxanthine futalosine => Cyclic dehypoxanthine futalosine. Dehypoxanthine futalosine + S-Adenosyl-L-methionine <=> Cyclic dehypoxanthine futalosine + 5'-Deoxyadenosine + L-Methionine (R08588, EC 1.21.98.1). Catalysed by cyclic dehypoxanthinyl futalosine synthase: TVG1452246.
Step 5: Cyclic dehypoxanthine futalosine => 1,4-Dihydroxy-6-naphthoate. Cyclic dehypoxanthine futalosine <=> 1,4-Dihydroxy-6-naphthoate + Glycerone (R08589, EC 4.1.99.29). Catalysed by 5,8-dihydroxy-2-naphthoate synthase: TVG0294833.

Further reactions
(1R,6R)-6-Hydroxy-2-succinylcyclohexa-2,4-diene-1-carboxylate => 2-Succinylbenzoate. 2-Succinylbenzoate + H2O <=> (1R,6R)-6-Hydroxy-2-succinylcyclohexa-2,4-diene-1-carboxylate (R04031, EC 4.2.1.113). Catalysed by o-succinylbenzoate synthase: TVG1418445.
4-Hydroxybenzoate + all-trans-Polyprenyl diphosphate => 4-Hydroxy-3-polyprenylbenzoate. all-trans-Polyprenyl diphosphate + 4-Hydroxybenzoate <=> 4-Hydroxy-3-polyprenylbenzoate + Diphosphate (R05000, EC 2.5.1.39). Catalysed by 4-hydroxybenzoate polyprenyltransferase: TVG0396861.
2-Methoxy-6-all-trans-polyprenyl-1,4-benzoquinol => 5-Methoxy-2-methyl-3-(all-trans-polyprenyl)benzene-1,4-diol. S-Adenosyl-L-methionine + 2-Methoxy-6-all-trans-polyprenyl-1,4-benzoquinol <=> S-Adenosyl-L-homocysteine + 5-Methoxy-2-methyl-3-(all-trans-polyprenyl)benzene-1,4-diol (R09737, EC 2.1.1.201). Catalysed by demethylmenaquinone methyltransferase / 2-methoxy-6-polyprenyl-1,4-benzoquinol methylase: TVG1083723.
Demethylmenaquinol => Menaquinol. Demethylmenaquinol + S-Adenosyl-L-methionine <=> Menaquinol + S-Adenosyl-L-homocysteine (R09736, EC 2.1.1.163). Catalysed by demethylmenaquinone methyltransferase / 2-methoxy-6-polyprenyl-1,4-benzoquinol methylase: TVG1083723.
4-Hydroxy-3-polyprenylbenzoate => 2-Polyprenylphenol. 2-Polyprenylphenol + CO2 <=> 4-Hydroxy-3-polyprenylbenzoate (R04985, EC 4.1.1.98). Catalysed by 4-hydroxy-3-polyprenylbenzoate decarboxylase: TVG0397730; flavin prenyltransferase: TVG0450298.
2-Polyprenyl-6-methoxy-1,4-benzoquinone + S-Adenosyl-L-methionine <=> 2-Polyprenyl-3-methyl-6-methoxy-1,4-benzoquinone + S-Adenosyl-L-homocysteine (R08774). Catalysed by demethylmenaquinone methyltransferase / 2-methoxy-6-polyprenyl-1,4-benzoquinol methylase: TVG1083723.

The pathway described above: Ubiquinone and other terpenoid-quinone biosynthesis - Thermoplasma volcanium
KEGG pathway tvo00130
Class: Metabolism > Metabolism of cofactors and vitamins
